Organism: Robertmurraya kyonggiensis. Proteins placed by automatic annotation (unreviewed entries).

Sub-pathway: L-threonine from L-aspartate
Step 1 of 5: aspartate kinase (EC 2.7.2.4). Genes: FA727_16510 (A0A4U1D0X4), FA727_07735 (A0A4V5P1Y8), dapG (FA727_03915, A0A4V5P3Z1)
  L-aspartate + ATP = 4-phospho-L-aspartate + ADP [RHEA:23776]
Step 2 of 5: aspartate-semialdehyde dehydrogenase (EC 1.2.1.11). Genes: asd (FA727_03910, A0A4U1D7Z3)
  L-aspartate 4-semialdehyde + phosphate + NADP(+) = 4-phospho-L-aspartate + NADPH + H(+) [RHEA:24284]
Step 3 of 5: homoserine dehydrogenase (EC 1.1.1.3). Genes: FA727_18685 (A0A4V5P277)
  L-homoserine + NADP(+) = L-aspartate 4-semialdehyde + NADPH + H(+) [RHEA:15761]
Step 4 of 5: homoserine kinase (EC 2.7.1.39). Genes: thrB (FA727_18695, A0A4U1CZW0)
  L-homoserine + ATP = O-phospho-L-homoserine + ADP + H(+) [RHEA:13985]
Step 5 of 5: threonine synthase (EC 4.2.3.1). Genes: FA727_18690 (A0A4U1D016)
  O-phospho-L-homoserine + H2O = L-threonine + phosphate [RHEA:10840]

Pathway: L-threonine biosynthesis (amino-acid biosynthesis) in Robertmurraya kyonggiensis.
